Flavonoid biosynthesis

Organism: Cicer arietinum
Source: Plant Reactome R-CAR-1119531; GO: flavonoid biosynthetic process (GO:0009813)

Inferred computationally, by protein orthology, from the curated rice pathway; names of forms and residue numbers follow that pathway's proteins.

Part of: Secondary metabolism

Steps (the source gives no order):

Step 1: Naringenin-chalcone synthase
Equation: 4-coumaroyl-CoA + coumaroyl-CoA + 3 Mal-CoA => apigenin + 3 CO2 + 4 CoA-SH
Compartment: cytosol
Catalyst: chalcone synthase, naringenin-chalcone synthase activity (EC 2.3.1.74)
Where:
  Mal-CoA = malonyl-CoA(5-)
  CoA-SH = coenzyme A(4-)
  chalcone synthase = any of Homologues of chalcone synthase (LOC_OS11G32650.1), Homologues of chalcone synthase (LOC_OS07G11440.1)
  Homologues of chalcone synthase (LOC_OS11G32650.1) = any of Ca_22507, Ca_11119
  Homologues of chalcone synthase (LOC_OS07G11440.1) = any of Ca_11820, Ca_11821, Ca_08546, Ca_11408, Ca_08294, Ca_11822

Step 2: Naringenin 3-dioxygenase
Equation: naringenin + O2 + 2OG => CO2 + SUCCA + dihydrokaempferol
Compartment: cytosol
Catalyst: naringenin,3-dioxygenase, flavanone 3-dioxygenase activity (EC 1.14.11.9)
Where:
  naringenin = (S)-naringenin
  2OG = 2-oxoglutarate(2-)
  SUCCA = succinate(2-)
  naringenin,3-dioxygenase = any of Homologues of flavonol synthase/flavanone 3-hydroxylase (LOC_OS11G25060.1), Homologues of naringenin,2-oxoglutarate 3-dioxygenase (LOC_OS04G56700.1)
  Homologues of flavonol synthase/flavanone 3-hydroxylase (LOC_OS11G25060.1) = any of Ca_17705, Ca_22198, Ca_13408
  Homologues of naringenin,2-oxoglutarate 3-dioxygenase (LOC_OS04G56700.1) = any of Ca_01969, Ca_09973, Ca_09972

Step 3: 4-coumaroyl-CoA+coumaroyl-CoA+malonyl-CoA+NADPH->isoliquiritigenin+coenzyme A+CO2+NADP++H2O
Equation: 4-coumaroyl-CoA + coumaroyl-CoA + NADPH + 3 Mal-CoA + H+ => isoliquiritigenin + 3 CO2 + NADP+ + H2O + 4 CoA-SH
Compartment: cytosol
Catalyst: chalcone synthase, acyltransferase activity, transferring groups other than amino-acyl groups (EC 2.3.1)

Members (14): Ca_01969, Ca_08294, Ca_08546, Ca_09972, Ca_09973, Ca_11119, Ca_11408, Ca_11820, Ca_11821, Ca_11822, Ca_13408, Ca_17705, Ca_22198, Ca_22507